# Galactose metabolism - Gordonia bronchialis
KEGG pathway gbr00052
Organism: Gordonia bronchialis (Prokaryotes > Bacteria > Actinomycetota > Gordonia)
The steps and any description are KEGG's general ones. This genome's genes are matched to them by orthology.
Class: Metabolism > Carbohydrate metabolism

## UDP-Galf biosynthesis, UDP-Glc => UDP-Galf (module M01004, complete in this genome)
1) UDP-glucose <=> UDP-alpha-D-galactose (R00291, EC 5.1.3.2). Catalysed by UDP-glucose 4-epimerase: Gbro_0593, Gbro_1006.
2) UDP-alpha-D-galactose <=> UDP-alpha-D-galactofuranose (R00505, EC 5.4.99.9). Catalysed by UDP-galactopyranose mutase: Gbro_0204.

## Further reactions
  D-Tagatose 6-phosphate <=> D-Tagatose 1,6-bisphosphate. D-Tagatose 6-phosphate + ATP <=> D-Tagatose 1,6-bisphosphate + ADP (R03236, EC 2.7.1.11). Catalysed by ATP-dependent phosphofructokinase / diphosphate-dependent phosphofructokinase: Gbro_3237.
  alpha-D-Glucose <=> alpha-D-Glucose 6-phosphate. ATP + alpha-D-Glucose <=> ADP + alpha-D-Glucose 6-phosphate (R01786, EC 2.7.1.2). Catalysed by glucokinase: Gbro_3041.
  alpha-D-Galactosyl-(1->3)-1D-myo-inositol <=> D-Galactose + myo-Inositol. alpha-D-Galactosyl-(1->3)-1D-myo-inositol + H2O <=> myo-Inositol + D-Galactose (R01194, EC 3.2.1.22). Catalysed by alpha-galactosidase: Gbro_3450.
  Raffinose => Sucrose. Raffinose + H2O <=> D-Galactose + Sucrose (R01103, EC 3.2.1.22). Catalysed by alpha-galactosidase: Gbro_3450.
  Sucrose => D-Glucose + D-Fructose. Sucrose + H2O <=> D-Fructose + D-Glucose (R00801, EC 3.2.1.20). Catalysed by alpha-glucosidase: Gbro_2030.
  Melibiose => D-Galactose + D-Glucose. Melibiose + H2O <=> D-Galactose + D-Glucose (R01101, EC 3.2.1.22). Catalysed by alpha-galactosidase: Gbro_3450.
  Stachyose => D-Galactose + Raffinose. Stachyose + H2O <=> Raffinose + D-Galactose (R03634, EC 3.2.1.22). Catalysed by alpha-galactosidase: Gbro_3450.
  D-Gal alpha 1->6D-Gal alpha 1->6D-Glucose => Melibiose + D-Galactose. D-Gal alpha 1->6D-Gal alpha 1->6D-Glucose + H2O <=> D-Galactose + Melibiose (R05549, EC 3.2.1.22). Catalysed by alpha-galactosidase: Gbro_3450.
  D-Glucose 1-phosphate <=> UDP-glucose. UTP + D-Glucose 1-phosphate <=> Diphosphate + UDP-glucose (R00289, EC 2.7.7.9). Catalysed by UTP--glucose-1-phosphate uridylyltransferase: Gbro_1413.
  D-Glucose 1-phosphate <=> alpha-D-Glucose 6-phosphate (R00959, EC 5.4.2.2). Catalysed by phosphoglucomutase: Gbro_3442.
  3-beta-D-Galactosyl-sn-glycerol <=> Glycerol + D-Galactose. 3-beta-D-Galactosyl-sn-glycerol + H2O <=> D-Galactose + Glycerol (R01104, EC 3.2.1.22). Catalysed by alpha-galactosidase: Gbro_3450.
  Epimelibiose <=> D-Mannose + D-Galactose. Epimelibiose + H2O <=> D-Mannose + D-Galactose (R01329, EC 3.2.1.22). Catalysed by alpha-galactosidase: Gbro_3450.
  Melibiitol <=> D-Sorbitol + D-Galactose. Melibiitol + H2O <=> D-Sorbitol + D-Galactose (R02926, EC 3.2.1.22). Catalysed by alpha-galactosidase: Gbro_3450.

## Modules complete in this genome
  UDP-Galf biosynthesis, UDP-Glc => UDP-Galf (M01004)
